Clusters of the STRING functional association network
Organism: Enterococcus faecium

Mixed, incl. Phosphotransferase system, EIIB component, type 3, and Phosphotransferase system, EIIC component, type 3: celB, licR_6, celC, AOM17268.1, celD
Glycoside hydrolase family 1, active site, and Alpha-amylase domain: AOM15740.1, MalA, BglH2, BglH, dexB_1, lacG_1
Lactose catabolic process, and Lactose transport: lacD2_2, lacC_3, lacB, lacA, AOM14791.1, AOM14987.1, AOM14988.1, AOM14989.1, AOM14990.1, AOM14991.1, AOM14992.1, AOM14993.1, AOM14994.1, AOM14995.1, lacC_3-2, LacE, lacF_1, lacG
Lactose metabolism, and Lactose transport: lacD2_2, lacB, lacA, lacC_3-2, LacE, lacF_1, lacG
Lactose catabolic process, and Lactose transport: AOM14987.1, AOM14988.1, AOM14989.1, AOM14990.1, AOM14991.1, AOM14992.1
Mixed, incl. Amino sugar catabolic process, and RpiR-like, SIS domain: rpiR2, nanE2, AOM14914.1, AOM15022.1, AOM15023.1, GlvR, LicH, ybbH_1, nanE, murQ, AOM16412.1
Mixed, incl. Putative N-acetylmannosamine-6-phosphate epimerase, and Integrin: nanE2, AOM14914.1, ybbH_1, nanE, murQ, AOM16412.1
Mixed, incl. maltose-6-phosphate glucosidase activity, and RpiR-like, SIS domain: rpiR2, AOM15022.1, AOM15023.1, GlvR, LicH
Mixed, incl. Ascorbate and aldarate metabolism, and Phosphoenolpyruvate-dependent sugar phosphotransferase system, EIIA 2: AOM14792.1, AOM14793.1, AOM14794.1, AOM15000.1, AOM15001.1, AOM15002.1, AOM15003.1, AOM15004.1, rpe, hxlB_6, AOM15509.1, ulaG, AOM15511.1, AOM15512.1, SgaB, ulaD, SgbU, fruB, gatB_2, gatC_2, AOM15545.1, AOM15546.1, ulaA_2, AOM15844.1, ulaC_2, AOM16665.1, AOM16667.1, AOM16668.1, ulaB, AOM16670.1, AOM16729.1, AOM16731.1, dgoD, AOM16733.1, gatB_5, AOM16735.1, AOM16736.1, AOM16737.1, AOM16738.1, AOM16739.1, AOM17289.1
Mixed, incl. Phosphoenolpyruvate-dependent sugar phosphotransferase system, EIIA 2, and Polyol transmembrane transport: AOM14792.1, AOM14793.1, AOM14794.1, AOM15000.1, AOM15001.1, AOM15002.1, AOM15003.1, AOM15004.1, rpe, hxlB_6, fruB, gatB_2, gatC_2, AOM15545.1, AOM15546.1, AOM16729.1, AOM16731.1, dgoD, AOM16733.1, gatB_5, AOM16735.1, AOM16736.1, AOM16737.1, AOM16738.1, AOM16739.1
Mixed, incl. Polyol transmembrane transport, and Phosphoenolpyruvate-dependent sugar phosphotransferase system, EIIA 2: AOM14792.1, AOM14793.1, AOM14794.1, AOM15000.1, AOM15001.1, AOM15002.1, AOM15003.1, AOM15004.1, rpe, hxlB_6, fruB, gatB_2, gatC_2, AOM15545.1, AOM15546.1, AOM16729.1
Mixed, incl. Galactitol permease IIC component, and Class II aldolase/adducin N-terminal: fruB, gatB_2, gatC_2, AOM15545.1, AOM15546.1
Galactitol permease IIC component, and PTS EIIA type-2 domain: AOM15000.1, AOM15001.1, AOM15002.1, AOM15003.1, AOM15004.1
Mixed, incl. RecQ zinc-binding, and Mre11 nuclease, N-terminal metallophosphatase domain: RecQ, recQ, recJ, TopB, sbcD, sbcC
Mixed, incl. Polyol transmembrane transport, and Phosphoenolpyruvate-dependent sugar phosphotransferase system, EIIA 2: dgoD, AOM16733.1, gatB_5, AOM16735.1, AOM16736.1, AOM16737.1
Ascorbate and aldarate metabolism: AOM15509.1, ulaG, AOM15511.1, AOM15512.1, SgaB, ulaD, SgbU, ulaA_2, AOM15844.1, ulaC_2, AOM16668.1, ulaB, AOM17289.1
Ascorbate and aldarate metabolism: ulaG, AOM15511.1, AOM15512.1, SgaB, ulaA_2, AOM15844.1, AOM16668.1, ulaB
Mixed, incl. D-glucosamine PTS permease activity, and Peptidoglycan catabolic process: GutA, GutN, srlA, SrlR, licR_7, fabG_3, AOM15981.1, AOM15982.1, AOM17439.1, srlB, yhhT_2
D-glucosamine PTS permease activity, and Short-chain dehydrogenase/reductase, conserved site: GutA, GutN, srlA, SrlR, fabG_3
Mixed, incl. Periplasmic binding protein-like domain, and Galactose metabolism: degA_2, AOM14767.1, AOM14799.1, AOM14814.1, AOM14969.1, AOM14970.1, AOM14971.1, AOM14972.1, AOM14973.1, AOM14974.1, AOM15014.1, AOM15015.1, galU, AOM15189.1, PepQ2, ccpA, AOM15690.1, chvE_2, araG, AraH, LacL, GalA2, ccpA_1, gcp, rimI, rimI-2, yeaZ_1, GalR2, galT, galE, tsaE, PurR, AOM16452.1, AOM16453.1, GalP, galM, galK, RbsR, rbsK, rbsD, galM2, mro, purR_1, AOM17416.1, AOM17417.1, ccpB, galU-2
Mixed, incl. Periplasmic binding protein-like domain, and Monosaccharide binding: degA_2, AOM14767.1, AOM14799.1, AOM14814.1, AOM15014.1, AOM15015.1, AOM15189.1, PepQ2, ccpA, AOM15690.1, chvE_2, araG, AraH, ccpA_1, RbsR, rbsK, rbsD, purR_1, AOM17416.1, AOM17417.1, ccpB
Periplasmic binding protein-like domain, and Periplasmic binding protein/LacI sugar binding domain: degA_2, AOM14767.1, AOM14799.1, AOM14814.1, AOM15014.1, AOM15015.1, ccpA_1, purR_1, AOM17416.1, AOM17417.1, ccpB
Periplasmic binding protein-like domain: degA_2, AOM14767.1, AOM14799.1, AOM14814.1, ccpA_1, purR_1
Mixed, incl. RNA polymerase, and UvrD/REP helicase N-terminal domain: AOM15479.1, DinG, PcrA, pcrA_1, helD, rpoA, rpoB, rpoC, AOM17096.1, AOM17151.1, rpoZ, AOM17347.1
Mixed, incl. Monosaccharide binding, and D-ribose catabolic process: AOM15690.1, chvE_2, araG, AraH, RbsR, rbsK, rbsD
Mixed, incl. Galactose metabolism, and tRNA threonylcarbamoyladenosine modification: AOM14969.1, AOM14970.1, AOM14971.1, AOM14972.1, AOM14973.1, AOM14974.1, galU, LacL, GalA2, gcp, rimI, rimI-2, yeaZ_1, GalR2, galT, galE, tsaE, GalP, galM, galK, galM2, mro, galU-2
Galactose metabolism, and tRNA threonylcarbamoyladenosine modification: AOM14973.1, galU, LacL, GalA2, gcp, rimI, rimI-2, yeaZ_1, GalR2, galT, galE, tsaE, GalP, galM, galK, galM2, mro, galU-2
Galactose metabolism: galU, LacL, GalA2, galT, galE, GalP, galM, galK, galM2, mro, galU-2
Galactose mutarotase-like, and Sphingolipid metabolism: LacL, GalA2, galM, galK, galM2, mro
RNA polymerase: rpoA, rpoB, rpoC, AOM17096.1, rpoZ
tRNA threonylcarbamoyladenosine modification, and Protein acylation: gcp, rimI, rimI-2, yeaZ_1, tsaE
Mixed, incl. MFS_1 like family, and Sucrose metabolic process: AOM14969.1, AOM14970.1, AOM14971.1, AOM14972.1, AOM14974.1
Mixed, incl. Import into cell, and SIS domain: AOM14842.1, AOM14843.1, AOM14844.1, AOM14845.1, AOM14846.1, AOM14847.1, AOM14848.1, AOM14849.1, AOM14850.1, AOM14851.1, AOM14852.1, AOM14858.1, AOM14859.1, rpoN, AOM15952.1, AOM15954.1, AOM17598.1, AOM15955.1, AOM15956.1, ManZ, ManY, AOM15959.1, AOM15960.1, SerA2, GntR, AOM16259.1, AOM16260.1, AOM16261.1, AOM16262.1, luxO_1, gfo, sfsA, AOM16270.1, AOM16302.1, manZ_3, manY_2, manX, manX_4, algB, AOM16365.1, AOM16366.1, AOM16367.1, AOM16368.1, AOM16369.1, AOM16370.1, AOM16371.1, AOM17510.1, luxO_2, manX_5, AOM17512.1, agaC_2, manZ_4, glmS_5, frlB_3
Phosphotransferase system (PTS), and SIS domain: AOM14842.1, AOM14843.1, AOM14844.1, AOM14845.1, AOM14846.1, AOM14847.1, AOM14848.1, AOM14849.1, AOM14850.1, AOM14851.1, AOM14852.1, AOM14859.1, AOM15952.1, AOM15954.1, AOM17598.1, AOM15955.1, AOM15956.1, ManZ, ManY, AOM15959.1, AOM15960.1, SerA2, GntR, AOM16302.1, manZ_3, manY_2, manX, manX_4, algB, AOM16367.1, AOM16368.1, AOM16369.1, AOM16370.1, AOM17510.1, luxO_2, manX_5, AOM17512.1, agaC_2, manZ_4, glmS_5, frlB_3
Phosphotransferase system (PTS), and Sigma-54 interaction domain, ATP-binding site 2: AOM14848.1, AOM14849.1, AOM14850.1, AOM14851.1, AOM14859.1, AOM15952.1, AOM15954.1, AOM17598.1, AOM15955.1, AOM15956.1, ManZ, ManY, AOM15959.1, AOM15960.1, SerA2, GntR, AOM16302.1, manZ_3, manY_2, manX, manX_4, algB, AOM16367.1, AOM16368.1, AOM16369.1, AOM16370.1, AOM17510.1, luxO_2, manX_5, AOM17512.1, agaC_2, manZ_4, glmS_5, frlB_3
Mixed, incl. PTS system sorbose subfamily IIB component, and PTS system mannose/fructose/sorbose family IID component: AOM14848.1, AOM14849.1, AOM14850.1, AOM14851.1, AOM14859.1, AOM16302.1, manZ_3, manY_2, manX, manX_4, algB, AOM16367.1, AOM16368.1, AOM16369.1, AOM16370.1, manX_5, AOM17512.1, agaC_2, manZ_4
Mixed, incl. PTS system mannose/fructose/sorbose family IID component, and PTS system sorbose-specific iic component: AOM14848.1, AOM14849.1, AOM14850.1, AOM14851.1, AOM14859.1, AOM16367.1, AOM16368.1, AOM16369.1, AOM16370.1, manX_5, AOM17512.1, agaC_2, manZ_4
PTS system mannose/fructose/sorbose family IID component, and PTS system sorbose-specific iic component: AOM14848.1, AOM14849.1, AOM14850.1, AOM14851.1, AOM14859.1
Phosphotransferase system, sorbose subfamily IIB component, subgroup, and Phosphotransferase system, mannose/fructose/sorbose family, IIC subunit: AOM16302.1, manZ_3, manY_2, manX, manX_4
Mixed, incl. Metalloexopeptidase activity, and Glycerol dehydrogenase: AOM15952.1, AOM15954.1, AOM17598.1, AOM15955.1, AOM15956.1, ManZ, ManY, AOM15959.1, AOM15960.1, SerA2, GntR
